A KEGG organism pathway
Organism: Paraburkholderia phytofirmans PsJN (Prokaryotes > Bacteria > Betaproteobacteria > Paraburkholderia)
Projected from a reference pathway through KEGG orthologs, so not all of it need apply to this organism.

[Reactions]
- D-Glucose 1-phosphate => dTDP-glucose. dTTP + D-Glucose 1-phosphate <=> Diphosphate + dTDP-glucose (R02328, EC 2.7.7.24). Catalysed by glucose-1-phosphate thymidylyltransferase: Bphyt_0879, Bphyt_6254.
- dTDP-glucose => dTDP-4-oxo-6-deoxy-D-glucose. dTDP-glucose <=> dTDP-4-oxo-6-deoxy-D-glucose + H2O (R06513, EC 4.2.1.46). Catalysed by dTDP-glucose 4,6-dehydratase: Bphyt_0878, Bphyt_6255.

[Compounds on the reference map, across all species]
D-Glucose 1-phosphate; dTDP-glucose; dTDP-4-amino-4,6-dideoxy-D-glucose; Acarbose; dTDP-4-oxo-6-deoxy-D-glucose; Validamycin A; 2-epi-5-epi-Valiolone; 2-epi-5-epi-Valiolone 7-phosphate; 5-epi-Valiolone 7-phosphate; 5-epi-Valiolone; 2-Keto-5-epi-valiolone; Valienone; Valienone 7-phosphate; Salbostatin; Cetoniacytone A; Validoxylamine A; alpha-D-Sedoheptulopyranose 7-phosphate; Acarbose 7IV-phosphate; 5-epi-Valiolol 7-phosphate; 1-epi-Valienol 7-phosphate; 1,7-Diphospho-1-epi-valienol; NDP-1-epi-valienol 7-phosphate; dTDP-acarviose-7-phosphate; 1-epi-Valienol 1-phosphate; NDP-1-epi-valienol; Salbostatin 6'-phosphate; Validamine 7-phosphate; Validone 7-phosphate; Validoxylamine A 7'-phosphate; 2-Amino-5-epi-valiolone; 2-Aminovalienone; Cetoniacytone B; Validamycin B; Valienol 1-phosphate; GDP-valienol; Valienol 7-phosphate

The pathway described above: Acarbose and validamycin biosynthesis - Paraburkholderia phytofirmans PsJN
KEGG pathway bpy00525
Class: Metabolism > Biosynthesis of other secondary metabolites

[Related pathways]
- Pentose phosphate pathway; Amino sugar and nucleotide sugar metabolism
